# Pantothenate and CoA biosynthesis - Limimaricola variabilis
KEGG pathway lvr00770
Organism: Limimaricola variabilis (Prokaryotes > Bacteria > Alphaproteobacteria > Limimaricola)
The steps and any description are KEGG's general ones. This genome's genes are matched to them by orthology.
Class: Metabolism > Metabolism of cofactors and vitamins

[Coenzyme A biosynthesis, pantothenate => CoA (module M00120, complete in this genome)]
1) Pantothenate => D-4'-Phosphopantothenate. ATP + Pantothenate <=> ADP + D-4'-Phosphopantothenate (R03018, EC 2.7.1.33). Catalysed by type III pantothenate kinase: T8T21_06275.
2) D-4'-Phosphopantothenate => (R)-4'-Phosphopantothenoyl-L-cysteine. CTP + D-4'-Phosphopantothenate + L-Cysteine <=> CMP + Diphosphate + (R)-4'-Phosphopantothenoyl-L-cysteine (R04231, EC 6.3.2.5). Catalysed by phosphopantothenoylcysteine decarboxylase / phosphopantothenate---cysteine ligase: coaBC (T8T21_09245).
3) (R)-4'-Phosphopantothenoyl-L-cysteine => Pantetheine 4'-phosphate. (R)-4'-Phosphopantothenoyl-L-cysteine <=> Pantetheine 4'-phosphate + CO2 (R03269, EC 4.1.1.36). Catalysed by phosphopantothenoylcysteine decarboxylase / phosphopantothenate---cysteine ligase: coaBC.
4) Pantetheine 4'-phosphate <=> Dephospho-CoA. ATP + Pantetheine 4'-phosphate <=> Diphosphate + Dephospho-CoA (R03035, EC 2.7.7.3). Catalysed by pantetheine-phosphate adenylyltransferase: coaD (T8T21_01110).
5) Dephospho-CoA => CoA. ATP + Dephospho-CoA <=> ADP + CoA (R00130, EC 2.7.1.24). Catalysed by dephospho-CoA kinase: coaE (T8T21_11335).

[Pyrimidine degradation, uracil => beta-alanine, thymine => 3-aminoisobutanoate (module M00046, complete in this genome)]
1) Uracil <=> 5,6-Dihydrouracil. 5,6-Dihydrouracil + NAD+ <=> Uracil + NADH + H+ (R00977, EC 1.3.1.1). Catalysed by dihydropyrimidine dehydrogenase (NAD+) subunit PreT: T8T21_14230; dihydropyrimidine dehydrogenase (NAD+) subunit PreA: preA (T8T21_14240).
2) 5,6-Dihydrouracil => 3-Ureidopropionate. 5,6-Dihydrouracil + H2O <=> 3-Ureidopropionate (R02269, EC 3.5.2.2). Catalysed by dihydropyrimidinase: hydA (T8T21_14265), hydA (T8T21_15035).
3) 3-Ureidopropionate => beta-Alanine. 3-Ureidopropionate + H2O <=> beta-Alanine + CO2 + Ammonia (R00905, EC 3.5.1.6). Catalysed by beta-ureidopropionase / N-carbamoyl-L-amino-acid hydrolase: T8T21_14255, T8T21_15030.
4) New starting compound: Thymine => (R)-5,6-Dihydrothymine. (R)-5,6-Dihydrothymine + NAD+ <=> Thymine + NADH + H+ (R11026, EC 1.3.1.1). Catalysed by dihydropyrimidine dehydrogenase (NAD+) subunit PreT: T8T21_14230; dihydropyrimidine dehydrogenase (NAD+) subunit PreA: preA.
5) (R)-5,6-Dihydrothymine => (R)-3-Ureidoisobutyrate. (R)-5,6-Dihydrothymine + H2O <=> (R)-3-Ureidoisobutyrate (R03055, EC 3.5.2.2). Catalysed by dihydropyrimidinase: hydA.
6) (R)-3-Ureidoisobutyrate => (R)-3-Amino-2-methylpropanoate. (R)-3-Ureidoisobutyrate + H2O <=> (R)-3-Amino-2-methylpropanoate + CO2 + Ammonia (R04666, EC 3.5.1.6). Catalysed by beta-ureidopropionase / N-carbamoyl-L-amino-acid hydrolase: T8T21_14255, T8T21_15030.

[Pantothenate biosynthesis, valine/L-aspartate => pantothenate (module M00119, partly present)]
1) L-Valine <=> 3-Methyl-2-oxobutanoic acid. L-Valine + 2-Oxoglutarate <=> 3-Methyl-2-oxobutanoic acid + L-Glutamate (R01214, EC 2.6.1.42). Catalysed by branched-chain amino acid aminotransferase: T8T21_10705.
2) 3-Methyl-2-oxobutanoic acid => 2-Dehydropantoate. 5,10-Methylenetetrahydrofolate + 3-Methyl-2-oxobutanoic acid + H2O <=> Tetrahydrofolate + 2-Dehydropantoate (R01226, EC 2.1.2.11). Catalysed by 3-methyl-2-oxobutanoate hydroxymethyltransferase: panB (T8T21_09190).
3) 2-Dehydropantoate <=> (R)-Pantoate. Reaction R02472. No gene is listed for this step.
4) New starting compound: L-Aspartate => beta-Alanine. Reaction R00489. No gene is listed for this step.
5) (R)-Pantoate + beta-Alanine => Pantothenate. ATP + (R)-Pantoate + beta-Alanine <=> AMP + Diphosphate + Pantothenate (R02473, EC 6.3.2.1). Catalysed by pantoate--beta-alanine ligase: panC (T8T21_09185).

[Further reactions]
- 3-Aminopropanal => beta-Alanine. 3-Aminopropanal + NAD+ + H2O <=> beta-Alanine + NADH + H+ (R00904, EC 1.2.1.3). Catalysed by aldehyde dehydrogenase (NAD+): T8T21_12220, T8T21_14180, T8T21_02615.
- Pantetheine 4'-phosphate <=> Dephospho-CoA. Dephospho-CoA + H2O <=> Pantetheine 4'-phosphate + AMP (R03036, EC 3.6.1.9). Catalysed by nucleoside triphosphate diphosphatase: mazG (T8T21_03170).
- CoA + Apo-[acyl-carrier protein] => Acyl-carrier protein + Adenosine 3',5'-bisphosphate. CoA + Apo-[acyl-carrier protein] <=> Adenosine 3',5'-bisphosphate + Acyl-carrier protein (R01625, EC 2.7.8.7). Catalysed by holo-[acyl-carrier protein] synthase: acpS (T8T21_11905).
- Pyruvate => (S)-2-Acetolactate. (S)-2-Acetolactate + CO2 <=> 2 Pyruvate (R00226, EC 2.2.1.6). Catalysed by acetolactate synthase I/II/III large subunit: T8T21_10225, T8T21_02950; acetolactate synthase I/III small subunit: ilvN (T8T21_02945).
- (S)-2-Acetolactate => (R)-2,3-Dihydroxy-3-methylbutanoate. (R)-2,3-Dihydroxy-3-methylbutanoate + NADP+ <=> (S)-2-Acetolactate + NADPH + H+ (R04439, EC 1.1.1.86). Catalysed by ketol-acid reductoisomerase: ilvC (T8T21_07450).
- (R)-2,3-Dihydroxy-3-methylbutanoate => 3-Methyl-2-oxobutanoic acid. (R)-2,3-Dihydroxy-3-methylbutanoate <=> 3-Methyl-2-oxobutanoic acid + H2O (R04441, EC 4.2.1.9). Catalysed by dihydroxy-acid dehydratase: ilvD (T8T21_10390).
- Pantetheine => Pantetheine 4'-phosphate. ATP + Pantetheine <=> ADP + Pantetheine 4'-phosphate (R02971, EC 2.7.1.33). Catalysed by type III pantothenate kinase: T8T21_06275.
- N-((R)-Pantothenoyl)-L-cysteine => (R)-4'-Phosphopantothenoyl-L-cysteine. ATP + N-((R)-Pantothenoyl)-L-cysteine <=> ADP + (R)-4'-Phosphopantothenoyl-L-cysteine (R04391, EC 2.7.1.33). Catalysed by type III pantothenate kinase: T8T21_06275.

[Modules complete in this genome]
- Valine/isoleucine biosynthesis, pyruvate => valine / 2-oxobutanoate => isoleucine (M00019)
- Pyrimidine degradation, uracil => beta-alanine, thymine => 3-aminoisobutanoate (M00046)
- Coenzyme A biosynthesis, pantothenate => CoA (M00120)
